One subsystem of EMBL GEMs Streptomyces turgidiscabies Car8, a genome-scale metabolic model of Streptomyces turgidiscabies Car8: 4 reactions and 7 genes.
The model file names no subsystems; reactions are grouped by the subsystem or pathway that their identifiers have in BiGG, VMH, KEGG or MetaCyc, so a group may be only a fragment of its pathway.

1. FMN reductase  NADPH dependent
   FMN + H+ + NADPH → NADP+ + Flavin mononucleotide reduced  (cytosol)

2. Menaquinol oxidase  71 protons
   2 H+ [cytosol] + 0.5 O2 [cytosol] + Menaquinol 7 [cytosol] → H2O [cytosol] + 2 H+ [extracellular space] + Menaquinone 7 [cytosol]
   Genes: cydB and PV735_RS44265

3. NADH dehydrogenase  Menaquinone 7  no proton
   H+ + NADH + Menaquinone 7 → NAD+ + Menaquinol 7  (cytosol)
   Genes: PV735_RS42845 or PV735_RS27210 or PV735_RS12305

4. Nitrate reductase
   2 H+ [cytosol] + Nitrate [cytosol] + Menaquinol 7 [cytosol] → H2O [cytosol] + Nitrite [cytosol] + 2 H+ [extracellular space] + Menaquinone 7 [cytosol]
   Genes: PV735_RS31415 and PV735_RS31305

Subsystem: Membrane bioenergetics